NAD(+) biosynthesis in Emergencia timonensis

Class: Cofactor biosynthesis. Proteins placed by automatic annotation (unreviewed entries).

Sub-pathway: nicotinate D-ribonucleotide from nicotinate
Step 1 of 1: nicotinate phosphoribosyltransferase (EC 6.3.4.21). Genes: DW099_16085 (A0A415DX91)
  5-phospho-alpha-D-ribose 1-diphosphate + nicotinate + ATP + H2O = nicotinate beta-D-ribonucleotide + ADP + phosphate + diphosphate [RHEA:36163]

Sub-pathway: deamido-NAD(+) from nicotinate D-ribonucleotide
Step 1 of 1: nicotinate-nucleotide adenylyltransferase (EC 2.7.7.18). Genes: nadD (DW099_07235, A0A415E3K6)
  nicotinate beta-D-ribonucleotide + ATP + H(+) = deamido-NAD(+) + diphosphate [RHEA:22860]

Sub-pathway: NAD(+) from deamido-NAD(+) (ammonia route)
Step 1 of 1: NAD(+) synthase (EC 6.3.1.5). Genes: nadE (DW099_02300, A0A415E6U3)
  deamido-NAD(+) + NH4(+) + ATP = AMP + diphosphate + NAD(+) + H(+) [RHEA:21188]
